MapMan bin: Amino acid metabolism > degradation > threonine > threonine dehydratase
Species: Lolium perenne
Database: MapMan bin assignment (PLAZA 5.0)
Identifier: 4.2.5.2
Parent bin: Amino acid metabolism > degradation > threonine

Genes assigned to this bin (1):
- V3.Lp_chr4_0G6902
